Teichoic acid biosynthesis - Blastococcus brunescens
KEGG pathway bbrg00552
Organism: Blastococcus brunescens (Prokaryotes > Bacteria > Actinomycetota > Blastococcus)
Projected from a reference pathway through KEGG orthologs, so not all of it need apply to this organism.
Class: Metabolism > Glycan biosynthesis and metabolism

Reactions
di-trans,poly-cis-Undecaprenyl diphosphate => di-trans,poly-cis-Undecaprenyl phosphate. di-trans,poly-cis-Undecaprenyl diphosphate + H2O <=> di-trans,poly-cis-Undecaprenyl phosphate + Orthophosphate (R05627, EC 3.6.1.27). Catalysed by undecaprenyl-diphosphatase: U6N30_14225.
UDP-N-acetyl-D-glucosamine + di-trans,poly-cis-Undecaprenyl phosphate => N-Acetyl-alpha-D-glucosaminyl-diphospho-ditrans,octacis-undecaprenol. UDP-N-acetyl-D-glucosamine + di-trans,poly-cis-Undecaprenyl phosphate <=> N-Acetyl-alpha-D-glucosaminyl-diphospho-ditrans,octacis-undecaprenol + UMP (R12859, EC 2.7.8.33). Catalysed by UDP-GlcNAc:undecaprenyl-phosphate/decaprenyl-phosphate GlcNAc-1-phosphate transferase: U6N30_22655.
CDP-glycerol + 4-O-[(2R)-1-Glycerophospho]-N-acetyl-beta-D-mannosaminyl-(1->4)-N-acetyl-alpha-D-glucosaminyl-diphospho-ditrans,octacis-undecaprenol => PolyGroP-WTA. n CDP-glycerol + 4-O-[(2R)-1-Glycerophospho]-N-acetyl-beta-D-mannosaminyl-(1->4)-N-acetyl-alpha-D-glucosaminyl-diphospho-ditrans,octacis-undecaprenol <=> n CMP + PolyGroP-WTA (R12861, EC 2.7.8.12). Catalysed by CDP-glycerol glycerophosphotransferase: U6N30_05220.
